Target: A0A8I5YBA4
Organism: Rattus norvegicus (translated from human by orthology)
Identifier: A0A8I5YBA4

Regulation collected from pathway and interaction resources:
- Yy1 induces transcription of A0A8I5YBA4 [ExTRI, NTNU.Curated; PMID 21977911]
- Binding partners, no direction known: Rtraf [HINT, IntAct; PMID 30833792, 35271311, 24608264]